# Integrated stress response (ISR) signaling pathway - Bombus vancouverensis nearcticus
KEGG pathway bvan04156
Organism: Bombus vancouverensis nearcticus (Eukaryotes > Animals > Insects > Hymenoptera)
Projected from a reference pathway through KEGG orthologs, so not all of it need apply to this organism.
Class: Cellular Processes > Cell growth and death

[Genes]
* Hsc70-3 (117154173): endoplasmic reticulum chaperone BiP [K09490; EC 5.6.1.10]
* 117160771: eukaryotic translation initiation factor 2-alpha kinase [K08860; EC 2.7.11.1]
* Gcn2 (117161434): eIF-2-alpha kinase GCN2 isoform X1 [K16196; EC 2.7.11.1]
* Atg8a (117155523): gamma-aminobutyric acid receptor-associated protein [K08341]
* 117157779: heat shock protein 83 [K04079]
* Hsp90 (117158703): heat shock protein 83-like [K04079]
* 117160925: coiled-coil-helix-coiled-coil-helix domain-containing protein 10, mitochondrial [K22758]
* Lon (117163289): lon protease homolog, mitochondrial isoform X1 [K08675; EC 3.4.21.53]
* 117159500: eukaryotic translation initiation factor 2-alpha kinase 1-like isoform X1 [K16194; EC 2.7.11.1]
* eIF2alpha (117164758): eukaryotic translation initiation factor 2 subunit 1 [K03237]
* eIF2beta (117158255): eukaryotic translation initiation factor 2 subunit 2 isoform X1 [K03238]
* eIF2Balpha (117156781): translation initiation factor eIF-2B subunit alpha [K03239]
* 117157401: translation initiation factor eIF-2B subunit beta [K03754]
* eIF2Bgamma (117161228): translation initiation factor eIF-2B subunit gamma [K03241]
* eIF2Bdelta (117157406): translation initiation factor eIF-2B subunit delta [K03680]
* eIF2Bepsilon (117159602): translation initiation factor eIF-2B subunit epsilon [K03240]
* 117155714: serine/threonine-protein phosphatase alpha-2 isoform [K06269; EC 3.1.3.16]
* 117158842: serine/threonine-protein phosphatase PP1-beta catalytic subunit isoform X1 [K06269; EC 3.1.3.16]
* crc (117162812): activating transcription factor of chaperone isoform X1 [K04374]
* Hsc70-5 (117159111): heat shock 70 kDa protein cognate 5 [K04043]
* 117163609: heat shock protein 60A [K04077; EC 5.6.1.7]
* Tor (117156580): serine/threonine-protein kinase mTOR [K07203; EC 2.7.11.1]
* raptor (117156569): regulatory-associated protein of mTOR isoform X1 [K07204]
* PRAS40 (117160116): uncharacterized protein LOC117160116 [K16184]
* Lst8 (117156313): target of rapamycin complex subunit lst8 [K08266]
* Tti1 (117155838): TELO2-interacting protein 1 homolog isoform X1 [K20403]
* 117160412: putative glutathione-specific gamma-glutamylcyclotransferase 2 [K07232; EC 4.3.2.7]
* 117161016: putative glutathione-specific gamma-glutamylcyclotransferase 2 [K07232; EC 4.3.2.7]
